Pathway: Selenocompound metabolism - Saccharolobus caldissimus
KEGG pathway scas00450
Organism: Saccharolobus caldissimus (Prokaryotes > Archaea > Thermoproteota > Saccharolobus)
Genes are placed on KEGG's reference pathway by orthology. The organism may not use every step.
Only part of this genome's gene assignments is listed here.
Class: Metabolism > Metabolism of other amino acids

## Reactions
  Selenate => Adenylyl selenate. ATP + Selenate <=> Diphosphate + Adenylyl selenate (R04929, EC 2.7.7.4). Catalysed by sulfate adenylyltransferase: SACC_16200.
  Se-Methyl-L-selenocysteine => Methaneselenol. Se-Methyl-L-selenocysteine + H2O <=> Pyruvate + Ammonia + Methaneselenol (R09366, EC 4.4.1.1). Catalysed by cystathionine gamma-lyase: SACC_13830.
  L-Selenocysteine => L-Selenocystathionine. O-Phosphorylhomoserine + L-Selenocysteine <=> L-Selenocystathionine + Orthophosphate (R04944, EC 2.5.1.48). Catalysed by cystathionine gamma-synthase: SACC_19220.
  Selenohomocysteine => L-Selenomethionine. Selenohomocysteine + 5-Methyltetrahydropteroyltri-L-glutamate <=> L-Selenomethionine + Tetrahydropteroyltri-L-glutamate (R09365, EC 2.1.1.14). Catalysed by 5-methyltetrahydropteroyltriglutamate--homocysteine methyltransferase: SACC_06200, SACC_06210.
  L-Selenomethionine => Methaneselenol. L-Selenomethionine + H2O <=> Methaneselenol + Ammonia + 2-Oxobutanoate (R04770, EC 4.4.1.1). Catalysed by cystathionine gamma-lyase: SACC_13830.
  L-Selenomethionine => Selenomethionyl-tRNA(Met). ATP + L-Selenomethionine + tRNA(Met) <=> AMP + Diphosphate + Selenomethionyl-tRNA(Met) (R04773, EC 6.1.1.10). Catalysed by methionyl-tRNA synthetase: SACC_04150.
  L-Selenocysteine => L-Selenocystathionine. O-Succinyl-L-homoserine + L-Selenocysteine <=> L-Selenocystathionine + Succinate (R04946, EC 2.5.1.48). Catalysed by cystathionine gamma-synthase: SACC_19220.
  Selenite => Hydrogen selenide. Hydrogen selenide + 3 NADP+ + 3 H2O <=> Selenite + 3 NADPH + 5 H+ (R03596, EC 1.8.1.9). Catalysed by thioredoxin reductase (NADPH): SACC_11250, SACC_18790.
  Methylselenic acid => Methaneselenol. 2 NADPH + 2 H+ + Methylselenic acid <=> 2 NADP+ + 2 H2O + Methaneselenol (R09372, EC 1.8.1.9). Catalysed by thioredoxin reductase (NADPH): SACC_11250, SACC_18790.
